Organism: Bradyrhizobium centrolobii. Proteins placed by automatic annotation (unreviewed entries).

Member: phenylacetate--CoA ligase (EC 6.2.1.30). Genes: AYJ54_03005 (A0A176YDA6)
  2-phenylacetate + ATP + CoA = phenylacetyl-CoA + AMP + diphosphate [RHEA:20956]

Pathway: phenylacetate degradation (aromatic compound metabolism) in Bradyrhizobium centrolobii.
